A KEGG organism pathway
Organism: Barnesiella viscericola (Prokaryotes > Bacteria > Bacteroidota > Barnesiella)
Projected from a reference pathway through KEGG orthologs, so not all of it need apply to this organism.
Only part of this genome's gene assignments is listed here.

Reactions:
- L-Glutamate => L-Glutamyl-tRNA(Glu). tRNA(Glu) + L-Glutamate + ATP <=> L-Glutamyl-tRNA(Glu) + Diphosphate + AMP (R05578, EC 6.1.1.17). Catalysed by glutamyl-tRNA synthetase: BARVI_10190.
- Hydroxymethylbilane => Uroporphyrinogen III. Hydroxymethylbilane <=> Uroporphyrinogen III + H2O (R03165, EC 4.2.1.75). Catalysed by uroporphyrinogen-III synthase: BARVI_07695.
- Cob(II)yrinate a,c diamide => Adenosyl cobyrinate a,c diamide. 2 ATP + 2 Cob(II)yrinate a,c diamide + [Reduced NADPH---hemoprotein reductase] <=> 2 Triphosphate + 2 Adenosyl cobyrinate a,c diamide + [Oxidized NADPH---hemoprotein reductase] (R12184, EC 2.5.1.17). Catalysed by cob(I)alamin adenosyltransferase: BARVI_06795.
- Cob(I)yrinate a,c diamide => Adenosyl cobyrinate a,c diamide. Cob(I)yrinate a,c diamide + ATP <=> Adenosyl cobyrinate a,c diamide + Triphosphate (R05220, EC 2.5.1.17). Catalysed by cob(I)alamin adenosyltransferase: BARVI_06795.
- Fe2+ => Fe3+. Oxygen + 4 Fe2+ + 4 H+ <=> 4 Fe3+ + 2 H2O (R00078, EC 1.16.3.1). Catalysed by bacterioferritin: BARVI_04685.
- Cob(I)alamin => Cobamide coenzyme. ATP + Cob(I)alamin <=> Triphosphate + Cobamide coenzyme (R01492, EC 2.5.1.17). Catalysed by cob(I)alamin adenosyltransferase: BARVI_06795.
- Cobinamide => Adenosyl cobinamide. ATP + Cobinamide <=> Triphosphate + Adenosyl cobinamide (R07268, EC 2.5.1.17). Catalysed by cob(I)alamin adenosyltransferase: BARVI_06795.

Name of this pathway: Porphyrin metabolism - Barnesiella viscericola
KEGG pathway bvs00860
Class: Metabolism > Metabolism of cofactors and vitamins
